Pathway: Valine, leucine and isoleucine degradation - Flavobacterium channae
KEGG pathway fcb00280
Organism: Flavobacterium channae (Prokaryotes > Bacteria > Bacteroidota > Flavobacterium)
Genes are placed on KEGG's reference pathway by orthology. The organism may not use every step.
Only part of this genome's gene assignments is listed here.
Class: Metabolism > Amino acid metabolism

## Propanoyl-CoA metabolism, propanoyl-CoA => succinyl-CoA (module M00741, partly present)
Step 1: Propanoyl-CoA => (S)-Methylmalonyl-CoA. ATP + Propanoyl-CoA + HCO3- <=> ADP + Orthophosphate + (S)-Methylmalonyl-CoA (R01859, EC 6.4.1.3). Catalysed by propionyl-CoA carboxylase beta subunit: LOS89_03895.
Step 2: (S)-Methylmalonyl-CoA <=> (R)-Methylmalonyl-CoA. (R)-Methylmalonyl-CoA <=> (S)-Methylmalonyl-CoA (R02765, EC 5.1.99.1). Catalysed by methylmalonyl-CoA/ethylmalonyl-CoA epimerase: mce (LOS89_00840).
Step 3: (R)-Methylmalonyl-CoA <=> Succinyl-CoA (R00833, EC 5.4.99.2). Catalysed by methylmalonyl-CoA mutase: LOS89_09635, scpA (LOS89_09640).

## Further reactions
  L-Leucine <=> 4-Methyl-2-oxopentanoate. L-Leucine + 2-Oxoglutarate <=> 4-Methyl-2-oxopentanoate + L-Glutamate (R01090, EC 2.6.1.42). Catalysed by branched-chain amino acid aminotransferase: LOS89_04930, LOS89_09460.
  4-Methyl-2-oxopentanoate + Thiamin diphosphate => 3-Methyl-1-hydroxybutyl-ThPP. 4-Methyl-2-oxopentanoate + Thiamin diphosphate <=> 3-Methyl-1-hydroxybutyl-ThPP + CO2 (R07601, EC 1.2.4.4). Catalysed by 2-oxoisovalerate dehydrogenase E1 component: LOS89_06165.
  3-Methyl-1-hydroxybutyl-ThPP + Enzyme N6-(lipoyl)lysine <=> [Dihydrolipoyllysine-residue (2-methylpropanoyl)transferase] S-(3-methylbutanoyl)dihydrolipoyllysine + Thiamin diphosphate (R07602, EC 1.2.4.4). Catalysed by 2-oxoisovalerate dehydrogenase E1 component: LOS89_06165.
  Enzyme N6-(dihydrolipoyl)lysine => Enzyme N6-(lipoyl)lysine. Enzyme N6-(dihydrolipoyl)lysine + NAD+ <=> Enzyme N6-(lipoyl)lysine + NADH + H+ (R07618, EC 1.8.1.4). Catalysed by dihydrolipoyl dehydrogenase: lpdA (LOS89_07685), lpdA (LOS89_08070).
  3-Methylcrotonyl-CoA => 3-Methylglutaconyl-CoA. ATP + 3-Methylcrotonyl-CoA + HCO3- <=> ADP + Orthophosphate + 3-Methylglutaconyl-CoA (R04138, EC 6.4.1.4). Catalysed by 3-methylcrotonyl-CoA carboxylase beta subunit: LOS89_07015.
  (S)-3-Hydroxy-3-methylglutaryl-CoA => Acetoacetate. (S)-3-Hydroxy-3-methylglutaryl-CoA <=> Acetyl-CoA + Acetoacetate (R01360, EC 4.1.3.4). Catalysed by hydroxymethylglutaryl-CoA lyase: LOS89_08565.
  L-Leucine <=> 4-Methyl-2-oxopentanoate. L-Leucine + H2O + NAD+ <=> 4-Methyl-2-oxopentanoate + Ammonia + NADH + H+ (R01088, EC 1.4.1.9). Catalysed by leucine dehydrogenase: LOS89_05465.
  3-Methyl-2-oxobutanoic acid + Thiamin diphosphate => 2-Methyl-1-hydroxypropyl-ThPP. 3-Methyl-2-oxobutanoic acid + Thiamin diphosphate <=> 2-Methyl-1-hydroxypropyl-ThPP + CO2 (R07599, EC 1.2.4.4). Catalysed by 2-oxoisovalerate dehydrogenase E1 component: LOS89_06165.
  2-Methyl-1-hydroxypropyl-ThPP + Enzyme N6-(lipoyl)lysine <=> [Dihydrolipoyllysine-residue (2-methylpropanoyl)transferase] S-(2-methylpropanoyl)dihydrolipoyllysine + Thiamin diphosphate (R07600, EC 1.2.4.4). Catalysed by 2-oxoisovalerate dehydrogenase E1 component: LOS89_06165.
  (S)-3-Methyl-2-oxopentanoic acid + Thiamin diphosphate => 2-Methyl-1-hydroxybutyl-ThPP. (S)-3-Methyl-2-oxopentanoic acid + Thiamin diphosphate <=> 2-Methyl-1-hydroxybutyl-ThPP + CO2 (R07603, EC 1.2.4.4). Catalysed by 2-oxoisovalerate dehydrogenase E1 component: LOS89_06165.
  Enzyme N6-(lipoyl)lysine + 2-Methyl-1-hydroxybutyl-ThPP => [Dihydrolipoyllysine-residue (2-methylpropanoyl)transferase] S-(2-methylbutanoyl)dihydrolipoyllysine + Thiamin diphosphate. 2-Methyl-1-hydroxybutyl-ThPP + Enzyme N6-(lipoyl)lysine <=> [Dihydrolipoyllysine-residue (2-methylpropanoyl)transferase] S-(2-methylbutanoyl)dihydrolipoyllysine + Thiamin diphosphate (R07604, EC 1.2.4.4). Catalysed by 2-oxoisovalerate dehydrogenase E1 component: LOS89_06165.
  2-Methylacetoacetyl-CoA => Propanoyl-CoA + Acetyl-CoA. Propanoyl-CoA + Acetyl-CoA <=> CoA + 2-Methylacetoacetyl-CoA (R00927, EC 2.3.1.16). Catalysed by acetyl-CoA acyltransferase: LOS89_05750.
  Acetyl-CoA <=> Acetoacetyl-CoA. 2 Acetyl-CoA <=> CoA + Acetoacetyl-CoA (R00238, EC 2.3.1.16, 2.3.1.9). Catalysed by acetyl-CoA C-acetyltransferase: LOS89_06905; acetyl-CoA acyltransferase: LOS89_05750.
  Acetoacetate <=> Acetoacetyl-CoA. Succinyl-CoA + Acetoacetate <=> Succinate + Acetoacetyl-CoA (R00410, EC 2.8.3.5). Catalysed by 3-oxoacid CoA-transferase subunit A: LOS89_12735; 3-oxoacid CoA-transferase subunit B: LOS89_12730.
  L-Valine <=> 3-Methyl-2-oxobutanoic acid. L-Valine + 2-Oxoglutarate <=> 3-Methyl-2-oxobutanoic acid + L-Glutamate (R01214, EC 2.6.1.42). Catalysed by branched-chain amino acid aminotransferase: LOS89_04930, LOS89_09460.
  L-Valine <=> 3-Methyl-2-oxobutanoic acid. L-Valine + H2O + NAD+ <=> 3-Methyl-2-oxobutanoic acid + Ammonia + NADH + H+ (R01434, EC 1.4.1.9). Catalysed by leucine dehydrogenase: LOS89_05465.
  L-Isoleucine <=> (S)-3-Methyl-2-oxopentanoic acid. L-Isoleucine + 2-Oxoglutarate <=> (S)-3-Methyl-2-oxopentanoic acid + L-Glutamate (R02199, EC 2.6.1.42). Catalysed by branched-chain amino acid aminotransferase: LOS89_04930, LOS89_09460.
